Ether lipid metabolism - Plasmodium cynomolgi
KEGG pathway pcy00565
Organism: Plasmodium cynomolgi (Eukaryotes > Protists > Alveolates > Apicomplexans)
Genes are placed on KEGG's reference pathway by orthology. The organism may not use every step.
Class: Metabolism > Lipid metabolism

Reactions:
* O-1-Alk-1-enyl-2-acyl-sn-glycero-3-phosphoethanolamine <=> 1-Alkenyl-2-acylglycerol. O-1-Alk-1-enyl-2-acyl-sn-glycero-3-phosphoethanolamine + CMP <=> 1-Alkenyl-2-acylglycerol + CDP-ethanolamine (R07384, EC 2.7.8.1). Catalysed by ethanolaminephosphotransferase: PCYB_112970.
* 1-Alkyl-2-acylglycerol => 1-Alkyl-2-acylglycerophosphoethanolamine. CDP-ethanolamine + 1-Alkyl-2-acylglycerol <=> CMP + 1-Alkyl-2-acylglycerophosphoethanolamine (R06364, EC 2.7.8.1). Catalysed by ethanolaminephosphotransferase: PCYB_112970.
